Organism: Mycolicibacterium rutilum. Proteins placed by automatic annotation (unreviewed entries).

Sub-pathway: 4-amino-2-methyl-5-diphosphomethylpyrimidine from 5-amino-1-(5-phospho-D-ribosyl)imidazole
Step 2 of 3: hydroxymethylpyrimidine kinase (EC 2.7.1.49); phosphooxymethylpyrimidine kinase (EC 2.7.4.7). Genes: SAMN04489835_0630 (A0A1H6IRV0)
  4-amino-5-hydroxymethyl-2-methylpyrimidine + ATP = 4-amino-2-methyl-5-(phosphooxymethyl)pyrimidine + ADP + H(+) [RHEA:23096]
  4-amino-2-methyl-5-(phosphooxymethyl)pyrimidine + ATP = 4-amino-2-methyl-5-(diphosphooxymethyl)pyrimidine + ADP [RHEA:19893]

Sub-pathway: thiamine phosphate from 4-amino-2-methyl-5-diphosphomethylpyrimidine and 4-methyl-5-(2-phosphoethyl)-thiazole
Step 1 of 1: thiamine phosphate synthase (EC 2.5.1.3). Genes: thiE (SAMN04489835_0651, A0A1H6IR48)
  2-[(2R,5Z)-2-carboxy-4-methylthiazol-5(2H)-ylidene]ethyl phosphate + 4-amino-2-methyl-5-(diphosphooxymethyl)pyrimidine + 2 H(+) = thiamine phosphate + CO2 + diphosphate [RHEA:47844]
  2-(2-carboxy-4-methylthiazol-5-yl)ethyl phosphate + 4-amino-2-methyl-5-(diphosphooxymethyl)pyrimidine + 2 H(+) = thiamine phosphate + CO2 + diphosphate [RHEA:47848]
  4-methyl-5-(2-phosphooxyethyl)-thiazole + 4-amino-2-methyl-5-(diphosphooxymethyl)pyrimidine + H(+) = thiamine phosphate + diphosphate [RHEA:22328]

Sub-pathway: thiamine diphosphate from thiamine phosphate
Step 1 of 1: thiamine-phosphate kinase (EC 2.7.4.16). Genes: thiL (SAMN04489835_5056, A0A1H6LK64)
  thiamine phosphate + ATP = thiamine diphosphate + ADP [RHEA:15913]

Not placed at a step:
Member: glycine oxidase (EC 1.4.3.19). Genes: SAMN04489835_0650 (A0A1H6ITQ3)
  glycine + O2 + H2O = glyoxylate + H2O2 + NH4(+) [RHEA:11532]
Member: phosphomethylpyrimidine synthase (EC 4.1.99.17). Genes: thiC (SAMN04489835_0629, A0A1H6IL87)
  5-amino-1-(5-phospho-beta-D-ribosyl)imidazole + S-adenosyl-L-methionine = 4-amino-2-methyl-5-(phosphooxymethyl)pyrimidine + CO + 5'-deoxyadenosine + formate + L-methionine + 3 H(+) [RHEA:24840]
Member: thiazole synthase (EC 2.8.1.10). Genes: thiG (SAMN04489835_0648, A0A1H6IP03)
  [ThiS sulfur-carrier protein]-C-terminal-Gly-aminoethanethioate + 2-iminoacetate + 1-deoxy-D-xylulose 5-phosphate = [ThiS sulfur-carrier protein]-C-terminal Gly-Gly + 2-[(2R,5Z)-2-carboxy-4-methylthiazol-5(2H)-ylidene]ethyl phosphate + 2 H2O + H(+) [RHEA:26297]

Pathway: thiamine diphosphate biosynthesis (cofactor biosynthesis) in Mycolicibacterium rutilum.
